Pathway: Nitrogen metabolism - Runella sp. SP2
KEGG pathway rup00910
Organism: Runella sp. SP2 (Prokaryotes > Bacteria > Bacteroidota > Runella)
Projected from a reference pathway through KEGG orthologs, so not all of it need apply to this organism.
Class: Metabolism > Energy metabolism

[Assimilatory nitrate reduction, nitrate => ammonia (module M00531, partly present)]
1. Nitrate => Nitrite. Nitrite + H2O + 2 Oxidized ferredoxin <=> Nitrate + 2 Reduced ferredoxin (R00791, EC 1.7.7.2). Catalysed by ferredoxin-nitrate reductase: DTQ70_15030.
2. Nitrite => Ammonia. Ammonia + 3 NAD+ + 2 H2O <=> Nitrite + 3 NADH + 3 H+ (R00787, EC 1.7.1.15). Catalysed by nitrite reductase (NADH) large subunit: DTQ70_20730; nitrite reductase (NADH) small subunit: nirD (DTQ70_20725).

[Further reactions]
  Ammonia => L-Glutamine. ATP + L-Glutamate + Ammonia <=> ADP + Orthophosphate + L-Glutamine (R00253, EC 6.3.1.2). Catalysed by glutamine synthetase: DTQ70_00840, DTQ70_24445, DTQ70_17175.
  L-Glutamate <=> Ammonia. L-Glutamate + NAD+ + H2O <=> 2-Oxoglutarate + Ammonia + NADH + H+ (R00243, EC 1.4.1.2). Catalysed by glutamate dehydrogenase: DTQ70_09000.
  L-Glutamate <=> Ammonia. L-Glutamate + NADP+ + H2O <=> 2-Oxoglutarate + Ammonia + NADPH + H+ (R00248, EC 1.4.1.13). Catalysed by glutamate synthase (NADPH) large chain: DTQ70_08600; glutamate synthase (NADPH) small chain: DTQ70_08605.
  L-Glutamine => L-Glutamate. 2 L-Glutamate + NADP+ <=> L-Glutamine + 2-Oxoglutarate + NADPH + H+ (R00114, EC 1.4.1.13). Catalysed by glutamate synthase (NADPH) large chain: DTQ70_08600; glutamate synthase (NADPH) small chain: DTQ70_08605.
  CO2 => HCO3-. HCO3- + H+ <=> CO2 + H2O (R10092, EC 4.2.1.1). Catalysed by carbonic anhydrase: DTQ70_17990, DTQ70_18000.
  2-Nitropropane => Nitrite. Ethylnitronate + Oxygen + Reduced FMN <=> Acetaldehyde + Nitrite + FMN + H2O (R00025, EC 1.13.12.16). Catalysed by nitronate monooxygenase: DTQ70_26430.
  Nitrile => Ammonia. Nitrile + 2 H2O <=> Carboxylate + Ammonia (R00540, EC 3.5.5.1). Catalysed by nitrilase: DTQ70_06570.

[Other genes on the map]
  DTQ70_15025: NarK family nitrate/nitrite MFS transporter [K02575]
  DTQ70_15010: nitrate ABC transporter substrate-binding protein [K15576]
  ntrB (DTQ70_15015): nitrate ABC transporter, permease protein [K15577]
  DTQ70_15020: ABC transporter ATP-binding protein [K15578; EC 7.3.2.4]
